Organism: Thioclava atlantica. Proteins placed by automatic annotation (unreviewed entries).

Sub-pathway: adenosylcobalamin from cob(II)yrinate a,c-diamide
Step 2 of 7: corrinoid adenosyltransferase (EC 2.5.1.17). Genes: DW2_15875 (A0A085TTB2)
  2 cob(II)yrinate a,c diamide + reduced [electron-transfer flavoprotein] + 2 ATP = 2 adenosylcob(III)yrinate a,c-diamide + 2 triphosphate + oxidized [electron-transfer flavoprotein] + 3 H(+) [RHEA:11528]
  2 cob(II)alamin + reduced [electron-transfer flavoprotein] + 2 ATP = 2 adenosylcob(III)alamin + 2 triphosphate + oxidized [electron-transfer flavoprotein] + 3 H(+) [RHEA:28671]

Pathway: adenosylcobalamin biosynthesis (cofactor biosynthesis) in Thioclava atlantica.
